EMBL GEMs Borrelia duttonii Ly: Glycolysis / Gluconeogenesis
Organism: Borrelia duttonii Ly
16 reactions and 11 genes.
The model file names no subsystems; reactions are grouped by the subsystem or pathway that their identifiers have in BiGG, VMH, KEGG or MetaCyc, so a group may be only a fragment of its pathway.

reaction | equation | compartment | EC | gene rule | PMID
Enolase | D-Glycerate 2-phosphate ⇌ H2O + Phosphoenolpyruvate | cytosol | 4.2.1.11 | WP_012538099.1 | -
Pyruvate kinase | ADP + H+ + Phosphoenolpyruvate → ATP + Pyruvate | cytosol | 2.7.1.40 | WP_012538110.1 | -
L-lactate dehydrogenase | L-Lactate + NAD+ ⇌ H+ + NADH + Pyruvate | cytosol | 1.1.1.27 | WP_041177672.1 | -
Glucose 6 phosphate isomerase | Beta D glucose 6 phosphate ⇌ D-Fructose 6-phosphate | cytosol | 5.3.1.9 | WP_012538468.1 | -
Phosphofructokinase (ppi-dependent | D-Fructose 6-phosphate + Diphosphate → D-Fructose 1,6-bisphosphate + H+ + Phosphate | cytosol | 2.7.1.90 | WP_012537796.1 | -
Fructose-bisphosphate aldolase | D-Fructose 1,6-bisphosphate ⇌ Dihydroxyacetone phosphate + Glyceraldehyde 3-phosphate | cytosol | 4.1.2.13 | WP_012538199.1 | -
Triose-phosphate isomerase | Dihydroxyacetone phosphate ⇌ Glyceraldehyde 3-phosphate | cytosol | 5.3.1.1 | WP_012537827.1 or WP_012537828.1 | -
Glyceraldehyde-3-phosphate dehydrogenase | Glyceraldehyde 3-phosphate + NAD+ + Phosphate ⇌ 3-Phospho-D-glyceroyl phosphate + H+ + NADH | cytosol | 1.2.1.59 | WP_012537829.1 | -
Glyceraldehyde-3-phosphate dehydrogenase (NAD(P)+) (phosphorylating) | 3-Phospho-D-glyceroyl phosphate + H+ + NADPH → Glyceraldehyde 3-phosphate + NADP+ + Phosphate | cytosol | 1.2.1.59 | WP_012537829.1 | -
Phosphoglycerate kinase | 3-Phospho-D-glycerate + ATP ⇌ 3-Phospho-D-glyceroyl phosphate + ADP | cytosol | 2.7.2.3 | WP_012537828.1 | -
Glucose-6-phosphate isomerase | D-Glucose 6-phosphate ⇌ D-Fructose 6-phosphate | cytosol | 5.3.1.9 | WP_012538468.1 | -
Hexokinase (D-glucose:ATP) | ATP + D-Glucose → ADP + D-Glucose 6-phosphate + H+ | cytosol | 2.7.1.2 | - | -
Phosphoglycerate mutase | D-Glycerate 2-phosphate ⇌ 3-Phospho-D-glycerate | cytosol | 5.4.2.12 | WP_012538399.1 | -
Glycogen phosphorylase | Glycogen + Phosphate → D-Glucose 1-phosphate | cytosol | - | - | -
Glucose-1-phosphate adenylyltransferase | ATP + D-Glucose 1-phosphate + H+ → ADPglucose + Diphosphate | cytosol | 2.7.7.27 | WP_012537973.1 | -
Glycogen synthase (ADPGlc) | ADPglucose → ADP + Glycogen + H+ | cytosol | 2.4.1.21 | - | -

Genes: WP_012538099.1, WP_012538199.1, WP_012538468.1, WP_012537829.1, WP_012537973.1, WP_041177672.1, WP_012537796.1, WP_012537828.1, WP_012538399.1, WP_012538110.1, WP_012537827.1